Pathway: Caprolactam degradation - Actinokineospora auranticolor
KEGG pathway aaur00930
Organism: Actinokineospora auranticolor (Prokaryotes > Bacteria > Actinomycetota > Actinokineospora)
Derived from the reference map by orthology, which does not show that the pathway is active here.
Only part of this genome's gene assignments is listed here.
Class: Metabolism > Xenobiotics biodegradation and metabolism

## Reactions
5-Carboxy-2-pentenoyl-CoA => (3S)-3-Hydroxyadipyl-CoA. 5-Carboxy-2-pentenoyl-CoA + H2O <=> (3S)-3-Hydroxyadipyl-CoA (R06942, EC 4.2.1.17). Catalysed by enoyl-CoA hydratase: V5P93_001639.
